# Protein biosynthesis > organelle machinery > translation termination > ribosome recycling factor (RRF)

Organism: Magnolia biondii
Source: MapMan bin assignment (PLAZA 5.0)

Genes assigned to this bin (3):
- MBI04_g33420_MAGBIO
- MBI11_g06759_MAGBIO
- MBI04_g17682_MAGBIO

Identifier: 17.7.5.3
Parent bin: Protein biosynthesis > organelle machinery > translation termination
